Organism: Magnolia biondii
Source: MapMan bin assignment (PLAZA 5.0)

Subgroup 1 (2):
MBI05_g31460_MAGBIO, MBI05_g11572_MAGBIO

Subgroup 2 (2):
MBI02_g44100_MAGBIO, MBI02_g25404_MAGBIO

MapMan bin: Protein homeostasis > ubiquitin-proteasome system > ubiquitin-fold protein conjugation > SUMO conjugation (sumoylation) > SUMO E3 ligase activities
Identifier: 19.2.2.2.4
Parent bin: Protein homeostasis > ubiquitin-proteasome system > ubiquitin-fold protein conjugation > SUMO conjugation (sumoylation)
Child terms with annotated genes: Protein homeostasis > ubiquitin-proteasome system > ubiquitin-fold protein conjugation > SUMO conjugation (sumoylation) > SUMO E3 ligase activities > E3 ligase (SIZ1) (2); Protein homeostasis > ubiquitin-proteasome system > ubiquitin-fold protein conjugation > SUMO conjugation (sumoylation) > SUMO E3 ligase activities > E3 ligase (HPY2/NSE2) (2)
